Base excision repair - Citrobacter sp. TSA-1
KEGG pathway cib03410
Organism: Citrobacter sp. TSA-1 (Prokaryotes > Bacteria > Enterobacteria > Citrobacter)
Derived from the reference map by orthology, which does not show that the pathway is active here.
Class: Genetic Information Processing > Replication and repair

[Genes]
xthA (HF677_013340): exodeoxyribonuclease III [K01142; EC 3.1.11.2]
nfo (HF677_008320): deoxyribonuclease IV [K01151; EC 3.1.21.2]
tag (HF677_000850): DNA-3-methyladenine glycosylase I [K01246; EC 3.2.2.20]
alkA (HF677_008980): DNA-3-methyladenine glycosylase 2 [K01247; EC 3.2.2.21]
ligB (HF677_000415): NAD-dependent DNA ligase LigB [K01972; EC 6.5.1.2]
ligA (HF677_006945): NAD-dependent DNA ligase LigA [K01972; EC 6.5.1.2]
polA (HF677_023060): DNA polymerase I [K02335; EC 2.7.7.7]
mutY (HF677_003825): A/G-specific adenine glycosylase [K03575; EC 3.2.2.31]
ung (HF677_006150): uracil-DNA glycosylase [K03648; EC 3.2.2.27]
mug (HF677_003095): G/U mismatch-specific DNA glycosylase [K03649; EC 3.2.2.28]
nei (HF677_016330): endonuclease VIII [K05522; EC 3.2.2.-, 4.2.99.18]
recJ (HF677_004175): single-stranded-DNA-specific exonuclease RecJ [K07462; EC 3.1.-.-]
mutM (HF677_000470): bifunctional DNA-formamidopyrimidine glycosylase/DNA-(apurinic or apyrimidinic site) lyase [K10563; EC 3.2.2.23, 4.2.99.18]
nth (HF677_012370): endonuclease III [K10773; EC 3.2.2.-, 4.2.99.18]
